# Benzoate degradation - Phenylobacterium sp. NIBR 498073
KEGG pathway phey00362
Organism: Phenylobacterium sp. NIBR 498073 (Prokaryotes > Bacteria > Alphaproteobacteria > Phenylobacterium)
Genes are placed on KEGG's reference pathway by orthology. The organism may not use every step.
Only part of this genome's gene assignments is listed here.
Class: Metabolism > Xenobiotics biodegradation and metabolism

Reactions
* 4-Hydroxy-2-oxopentanoate => Acetaldehyde + Pyruvate. Acetaldehyde + Pyruvate <=> 4-Hydroxy-2-oxopentanoate (R00750, EC 4.1.3.39). Catalysed by 4-hydroxy 2-oxovalerate aldolase: dmpG (O4N75_11980).
* Acetaldehyde <=> Acetyl-CoA. Acetaldehyde + CoA + NAD+ <=> Acetyl-CoA + NADH + H+ (R00228, EC 1.2.1.10). Catalysed by acetaldehyde dehydrogenase: O4N75_11975.
* Acetoacetyl-CoA => Acetyl-CoA. 2 Acetyl-CoA <=> CoA + Acetoacetyl-CoA (R00238, EC 2.3.1.9). Catalysed by acetyl-CoA C-acetyltransferase: O4N75_03790, O4N75_07880, O4N75_09070, O4N75_16575.
